Organism: Aquilegia oxysepala
Source: MapMan bin assignment (PLAZA 5.0)

Genes assigned to this bin (1):
- Aqoxy4G02614

MapMan bin: Protein modification > lipidation > glycophosphatidylinositol (GPI) anchor addition > GPI pre-assembly > phosphoethanolamine transferase-II (PIG-F)
Identifier: 18.3.4.1.7
Parent bin: Protein modification > lipidation > glycophosphatidylinositol (GPI) anchor addition > GPI pre-assembly
